aspartate superpathway

Organism: Streptococcus pneumoniae D39
Source: SPNE373153Cyc 17.0 (computationally predicted pathway/genome database)

Reactions in order:
[aspartate biosynthesis]
1. L-glutamate + oxaloacetate => L-aspartate + 2-oxoglutarate (EC 2.6.1.1; ASPAMINOTRANS-RXN)
   enzyme: aspartate aminotransferase, encoded by aspC (SPD_1373); located in cytoplasm
[methionine biosynthesis I]
2. L-homoserine + succinyl-CoA => O-succinyl-L-homoserine + coenzyme A (EC 2.3.1.46; HOMSUCTRAN-RXN)
   enzyme: homoserine O-succinyltransferase, encoded by metA (SPD_1406); located in cytoplasm
3. L-cysteine + O-succinyl-L-homoserine => H+ + succinate + L-cystathionine (EC 2.5.1.48; O-SUCCHOMOSERLYASE-RXN)
   enzyme: cystathionine gamma-synthase, encoded by SPD_1353; located in cytoplasm
4. L-cystathionine + H2O => H+ + ammonia + pyruvate + L-homocysteine (EC 4.4.1.8; CYSTATHIONINE-BETA-LYASE-RXN)
   enzyme: cystathionine-β-lyase, encoded by SPD_1353; located in cytoplasm; evidence: computational, PMID 15189570
5. L-homocysteine + 5-methyl-tetrahydrofolate => L-methionine + tetrahydrofolate (EC 2.1.1.13; HOMOCYSMETB12-RXN)
   no enzyme is linked to this step in the database
6. 4 H+ + 5-methyltetrahydropteroyltri-L-glutamate + L-homocysteine => tetrahydropteroyl tri-L-glutamate + L-methionine (EC 2.1.1.14; HOMOCYSMET-RXN)
   enzyme: 5-methyltetrahydropteroyltriglutamate/homocysteine S-methyltransferase, encoded by metE (SPD_0510); located in cytoplasm
   follows step 4
[lysine biosynthesis I]
7. L-aspartate + ATP => L-aspartyl-4-phosphate + ADP (EC 2.7.2.4; ASPARTATEKIN-RXN)
   enzyme: aspartate kinase, encoded by SPD_0377; located in cytoplasm
8. L-aspartyl-4-phosphate + NADPH + H+ => L-aspartate-semialdehyde + phosphate + NADP+ (EC 1.2.1.11; ASPARTATE-SEMIALDEHYDE-DEHYDROGENASE-RXN)
   enzyme: aspartate-semialdehyde dehydrogenase, encoded by asd (SPD_0900); located in cytoplasm
9. pyruvate + L-aspartate-semialdehyde => (4S)-4-hydroxy-2,3,4,5-tetrahydro-(2S)-dipicolinate + H2O + H+ (EC 4.3.3.7; DIHYDRODIPICSYN-RXN)
   enzyme: dihydrodipicolinate synthase, encoded by dapA (SPD_0901); located in cytoplasm
10. (4S)-4-hydroxy-2,3,4,5-tetrahydro-(2S)-dipicolinate + NADPH + H+ => (S)-2,3,4,5-tetrahydrodipicolinate + NADP+ + H2O (EC 1.17.1.8; RXN-14014)
   enzyme: dihydrodipicolinate reductase, encoded by dapB (SPD_1387); located in cytoplasm
11. H2O + (S)-2,3,4,5-tetrahydrodipicolinate + succinyl-CoA => N-succinyl-2-amino-6-ketopimelate + coenzyme A (EC 2.3.1.117; TETHYDPICSUCC-RXN)
   enzyme: 2,3,4,5-tetrahydropyridine-2,6-carboxylate N-succinyltransferase, encoded by SPD_1923; located in cytoplasm
12. L-glutamate + N-succinyl-2-amino-6-ketopimelate => 2-oxoglutarate + N-succinyl-L,L-2,6-diaminopimelate (EC 2.6.1.17; SUCCINYLDIAMINOPIMTRANS-RXN)
   no enzyme is linked to this step in the database
13. H2O + N-succinyl-L,L-2,6-diaminopimelate => L,L-diaminopimelate + succinate (EC 3.5.1.18; SUCCDIAMINOPIMDESUCC-RXN)
   no enzyme is linked to this step in the database
14. L,L-diaminopimelate => meso-diaminopimelate (EC 5.1.1.7; DIAMINOPIMEPIM-RXN)
   no enzyme is linked to this step in the database
15. H+ + meso-diaminopimelate => CO2 + L-lysine (EC 4.1.1.20; DIAMINOPIMDECARB-RXN)
   enzyme: diaminopimelate decarboxylase, encoded by lysA (SPD_1775); located in cytoplasm
[S-adenosyl-L-methionine biosynthesis]
16. ATP + L-methionine + H2O => phosphate + diphosphate + S-adenosyl-L-methionine (EC 2.5.1.6; S-ADENMETSYN-RXN)
   enzyme: S-adenosylmethionine synthetase, encoded by metK (SPD_0664); located in cytoplasm
[NAD biosynthesis I (from aspartate)]
17. L-aspartate + oxygen => H+ + α-iminosuccinate + hydrogen peroxide (EC 1.4.3.16; L-ASPARTATE-OXID-RXN)
   no enzyme is linked to this step in the database
18. α-iminosuccinate + dihydroxyacetone phosphate => quinolinate + 2 H2O + phosphate (EC 2.5.1.72; QUINOLINATE-SYNTHA-RXN)
   no enzyme is linked to this step in the database
19. 5-phospho-α-D-ribose 1-diphosphate + quinolinate + 2 H+ => β-nicotinate D-ribonucleotide + diphosphate + CO2 (EC 2.4.2.19; QUINOPRIBOTRANS-RXN)
   enzyme: nicotinate-nucleotide pyrophosphorylase, encoded by nadC (SPD_1826); located in cytoplasm
20. β-nicotinate D-ribonucleotide + ATP + H+ => nicotinate adenine dinucleotide + diphosphate (EC 2.7.7.18; NICONUCADENYLYLTRAN-RXN)
   enzyme: nicotinic acid mononucleotide adenylyltransferase, encoded by nadD (SPD_1557); located in cytoplasm
21. ammonia + ATP + nicotinate adenine dinucleotide => AMP + diphosphate + NAD+ (EC 6.3.1.5; NAD-SYNTH-NH3-RXN)
   enzyme: NAD synthetase, encoded by nadE (SPD_1250); located in cytoplasm
22. ATP + nicotinate adenine dinucleotide + L-glutamine + H2O => H+ + L-glutamate + AMP + diphosphate + NAD+ (EC 6.3.5.1; NAD-SYNTH-GLN-RXN)
   enzyme: NAD+ synthetase, glutamine dependent, encoded by nadE (SPD_1250); located in cytoplasm; evidence: computational, PMID 15189570
   follows step 20

Genes (14): aspC, metA, SPD_1353, metE, SPD_0377, asd, dapA, dapB, SPD_1923, lysA, metK, nadC, nadD, nadE

Identifier: PWY0-781
Sub-pathways: S-adenosyl-L-methionine biosynthesis; NAD biosynthesis I (from aspartate); superpathway of lysine, threonine and methionine biosynthesis I; aspartate biosynthesis
Evidence: computational
